D-alanine biosynthesis in Gracilimonas mengyeensis

Class: Amino-acid biosynthesis. Proteins placed by automatic annotation (unreviewed entries).

Sub-pathway: D-alanine from L-alanine
Step 1 of 1: alanine racemase (EC 5.1.1.1). Genes: SAMN06265219_11143 (A0A521EBX2)
  L-alanine = D-alanine [RHEA:20249]
